# Quorum sensing - Dechloromonas sp. HYN0024
KEGG pathway dey02024
Organism: Dechloromonas sp. HYN0024 (Prokaryotes > Bacteria > Betaproteobacteria > Dechloromonas)
Projected from a reference pathway through KEGG orthologs, so not all of it need apply to this organism.
Class: Cellular Processes > Cellular community - prokaryotes

Interactions and regulation (reference wiring, genes placed by orthology):
HYN24_08140 [glrK] activates HYN24_08130 [glrR] by phosphorylation.

Genes:
HYN24_05335: RNA chaperone Hfq [K03666]
HYN24_12755: anthranilate synthase component I [K01657; EC 4.1.3.27]
HYN24_12725: aminodeoxychorismate/anthranilate synthase component II [K01658; EC 4.1.3.27]
HYN24_06830: 3-deoxy-7-phosphoheptulonate synthase [K01626; EC 2.5.1.54]
HYN24_12040: 3-deoxy-7-phosphoheptulonate synthase [K01626; EC 2.5.1.54]
HYN24_08140: HAMP domain-containing protein [K07711; EC 2.7.13.3]
HYN24_08130: response regulator [K07715]
kdpE (HYN24_13065): two-component system response regulator KdpE [K07667]
HYN24_01345: branched-chain amino acid ABC transporter substrate-binding protein [K01999]
HYN24_15015: ABC transporter substrate-binding protein [K01999]
HYN24_01285: branched-chain amino acid ABC transporter permease [K01997]
HYN24_15020: branched-chain amino acid ABC transporter permease [K01997]
HYN24_01290: branched-chain amino acid ABC transporter permease [K01998]
HYN24_01355: ABC transporter ATP-binding protein [K01998]
HYN24_15025: branched-chain amino acid ABC transporter permease [K01998]
HYN24_01280: ABC transporter ATP-binding protein [K01995]
HYN24_01360: ABC transporter ATP-binding protein [K01995]
HYN24_15030: ABC transporter ATP-binding protein [K01995]
HYN24_01300: ABC transporter ATP-binding protein [K01996]
HYN24_01365: ABC transporter ATP-binding protein [K01996]
HYN24_15035: ABC transporter ATP-binding protein [K01996]
HYN24_01275: long-chain fatty acid--CoA ligase [K01897; EC 6.2.1.3]
HYN24_03075: long-chain fatty acid--CoA ligase [K01897; EC 6.2.1.3]
HYN24_05820: long-chain-fatty-acid--CoA ligase [K01897; EC 6.2.1.3]
HYN24_09865: response regulator [K13815]
HYN24_01270: Crp/Fnr family transcriptional regulator [K10914]
HYN24_05445: Crp/Fnr family transcriptional regulator [K10914]
HYN24_13145: cyclic nucleotide-binding domain-containing protein [K10914]
ribD (HYN24_02600): bifunctional diaminohydroxyphosphoribosylaminopyrimidine deaminase/5-amino-6-(5-phosphoribosylamino)uracil reductase RibD [K11752; EC 3.5.4.26, 1.1.1.193]
HYN24_06095: efflux transporter outer membrane subunit [K18139]
HYN24_10335: peptide ABC transporter substrate-binding protein [K02035]
HYN24_05560: ABC transporter permease [K02033]
HYN24_05565: ABC transporter permease [K02034]
HYN24_05570: ABC transporter ATP-binding protein [K02031]
yidC (HYN24_15705): membrane protein insertase YidC [K03217]
secE (HYN24_01530): preprotein translocase subunit SecE [K03073]
secG (HYN24_11200): preprotein translocase subunit SecG [K03075]
secY (HYN24_01695): preprotein translocase subunit SecY [K03076]
yajC (HYN24_11820): preprotein translocase subunit YajC [K03210]
secA (HYN24_12805): preprotein translocase subunit SecA [K03070; EC 7.4.2.8]
ftsY (HYN24_13690): signal recognition particle-docking protein FtsY [K03110]
secB (HYN24_02640): protein-export chaperone SecB [K03071]
HYN24_02780: signal recognition particle protein [K03106; EC 3.6.5.4]
